Pathway: Fatty acid degradation - Archaeoglobus profundus
KEGG pathway apo00071
Organism: Archaeoglobus profundus (Prokaryotes > Archaea > Methanobacteriota > Archaeoglobus)
Derived from the reference map by orthology, which does not show that the pathway is active here.
Class: Metabolism > Lipid metabolism

## Reactions
3-Oxohexanoyl-CoA <=> Butanoyl-CoA + Acetyl-CoA. Acetyl-CoA + Butanoyl-CoA <=> CoA + 3-Oxohexanoyl-CoA (R01177, EC 2.3.1.9). Catalysed by acetyl-CoA C-acetyltransferase: Arcpr_0145, Arcpr_1086.
Acetoacetyl-CoA <=> Acetyl-CoA. 2 Acetyl-CoA <=> CoA + Acetoacetyl-CoA (R00238, EC 2.3.1.9). Catalysed by acetyl-CoA C-acetyltransferase: Arcpr_0145, Arcpr_1086.
